# RNA biosynthesis > RNA polymerase II-dependent transcription > transcription co-activation > TFIId complex > component TAF14

Organism: Coffea canephora
Source: MapMan bin assignment (PLAZA 5.0)

Genes assigned to this bin (2):
- Cc00_g26590
- Cc02_g16780

Identifier: 15.3.4.2.9
Parent bin: RNA biosynthesis > RNA polymerase II-dependent transcription > transcription co-activation > TFIId complex
